Nutrient uptake > metal homeostasis > iron > long-distance iron transport > metal chelator nicotianamine transporter (TCR)
Aegilops tauschii, MapMan bin assignment (PLAZA 5.0)

Identifier: 25.4.2.5.3
Parent bin: Nutrient uptake > metal homeostasis > iron > long-distance iron transport

Genes assigned to this bin (3):
- AET6Gv20652200
- AET1Gv20522500
- AET5Gv20349300
